MapMan bin: Carbohydrate metabolism > mannose metabolism > aldose 6-phosphate reductase
Species: Olea europaea
Database: MapMan bin assignment (PLAZA 5.0)
Identifier: 3.6.3
Parent bin: Carbohydrate metabolism > mannose metabolism

Genes assigned to this bin (2):
- Oeu002965.1
- Oeu060417.1
